Pathway: Tyrosine metabolism - Flavobacterium litorale
KEGG pathway flo00350
Organism: Flavobacterium litorale (Prokaryotes > Bacteria > Bacteroidota > Flavobacterium)
Projected from a reference pathway through KEGG orthologs, so not all of it need apply to this organism.
Class: Metabolism > Amino acid metabolism

[Tyrosine degradation, tyrosine => homogentisate (module M00044, partly present)]
1) L-Tyrosine <=> 3-(4-Hydroxyphenyl)pyruvate. L-Tyrosine + 2-Oxoglutarate <=> 3-(4-Hydroxyphenyl)pyruvate + L-Glutamate (R00734, EC 2.6.1.1). Catalysed by aspartate aminotransferase: K1I41_01630, K1I41_08050.
2) 3-(4-Hydroxyphenyl)pyruvate => Homogentisate. 3-(4-Hydroxyphenyl)pyruvate + Oxygen <=> Homogentisate + CO2 (R02521, EC 1.13.11.27). Catalysed by 4-hydroxyphenylpyruvate dioxygenase: hppD (K1I41_03125).
3) Homogentisate => 4-Maleylacetoacetate. Homogentisate + Oxygen <=> 4-Maleylacetoacetate (R02519, EC 1.13.11.5). Catalysed by homogentisate 1,2-dioxygenase: K1I41_03130.
4) 4-Maleylacetoacetate => 4-Fumarylacetoacetate. Reaction R03181. No gene is listed for this step.
5) 4-Fumarylacetoacetate => Acetoacetate + Fumarate. Acetoacetate + Fumarate <=> 4-Fumarylacetoacetate + H2O (R01364, EC 3.7.1.2). Catalysed by fumarylacetoacetase: fahA (K1I41_10890).

[Further reactions]
  2,5-Dihydroxybenzoate => Maleylpyruvate. 2,5-Dihydroxybenzoate + Oxygen <=> Maleylpyruvate (R02656, EC 1.13.11.4). Catalysed by gentisate 1,2-dioxygenase: K1I41_09575.
  Succinate semialdehyde => Succinate. Succinate semialdehyde + NAD+ + H2O <=> Succinate + NADH + H+ (R00713, EC 1.2.1.16). Catalysed by succinate-semialdehyde dehydrogenase / glutarate-semialdehyde dehydrogenase: K1I41_10515.
  Succinate semialdehyde => Succinate. Succinate semialdehyde + NADP+ + H2O <=> Succinate + NADPH + H+ (R00714, EC 1.2.1.16, 1.2.1.79). Catalysed by succinate-semialdehyde dehydrogenase / glutarate-semialdehyde dehydrogenase: K1I41_10515.
